Fatty acid beta-oxidation in Acanthaster planci

Class: Lipid metabolism. Proteins placed by automatic annotation (unreviewed entries).

Member: carnitine O-palmitoyltransferase (EC 2.3.1.21). Genes: LOC110985670 (A0A8B7ZA75)
  (R)-carnitine + hexadecanoyl-CoA = O-hexadecanoyl-(R)-carnitine + CoA [RHEA:12661]
Member: enoyl-CoA hydratase (EC 4.2.1.17); long-chain-3-hydroxyacyl-CoA dehydrogenase (EC 1.1.1.211). Genes: LOC110978691 (A0A8B7YAK9)
  a (3S)-3-hydroxyacyl-CoA = a (2E)-enoyl-CoA + H2O [RHEA:16105]
  a 4-saturated-(3S)-3-hydroxyacyl-CoA = a (3E)-enoyl-CoA + H2O [RHEA:20724]
  (3S)-hydroxyhexadecanoyl-CoA + NAD(+) = 3-oxohexadecanoyl-CoA + NADH + H(+) [RHEA:31159]
  (3S)-hydroxydecanoyl-CoA + NAD(+) = 3-oxodecanoyl-CoA + NADH + H(+) [RHEA:31187]
  (3S)-hydroxyhexadecanoyl-CoA = (2E)-hexadecenoyl-CoA + H2O [RHEA:31163]
  (3S)-hydroxyoctanoyl-CoA + NAD(+) = 3-oxooctanoyl-CoA + NADH + H(+) [RHEA:31195]
  (3S)-hydroxyoctanoyl-CoA = (2E)-octenoyl-CoA + H2O [RHEA:31199]
  (3S)-3-hydroxydodecanoyl-CoA = (2E)-dodecenoyl-CoA + H2O [RHEA:31075]
  (3S)-hydroxytetradecanoyl-CoA + NAD(+) = 3-oxotetradecanoyl-CoA + NADH + H(+) [RHEA:31167]
  (3S)-3-hydroxydodecanoyl-CoA + NAD(+) = 3-oxododecanoyl-CoA + NADH + H(+) [RHEA:31179]
  1'-[1,2-di-(9Z,12Z-octadecadienoyl)-sn-glycero-3-phospho]-3'-[1-(9Z,12Z-octadecadienoyl)-sn-glycero-3-phospho]-glycerol + hexadecanoyl-CoA = 1'-[1,2-di-(9Z,12Z-octadecadienoyl)-sn-glycero-3-phospho]-3'-[1-(9Z,12Z-octadecadienoyl)-2-hexadecanoyl-sn-glycero-3-phospho]-glycerol + CoA [RHEA:43680]
  1'-[1,2-di-(9Z,12Z-octadecadienoyl)-sn-glycero-3-phospho]-3'-[1-(9Z,12Z-octadecadienoyl)-sn-glycero-3-phospho]-glycerol + (9Z)-octadecenoyl-CoA = 1'-[1,2-di-(9Z,12Z-octadecadienoyl)-sn-glycero-3-phospho]-3'-[1-(9Z,12Z-octadecadienoyl)-2-(9Z-octadecenoyl)-sn-glycero-3-phospho]-glycerol + CoA [RHEA:43676]
  1'-[1,2-di-(9Z,12Z-octadecadienoyl)-sn-glycero-3-phospho]-3'-[1-(9Z,12Z-octadecadienoyl)-sn-glycero-3-phospho]-glycerol + (9Z,12Z)-octadecadienoyl-CoA = 1',3'-bis-[1,2-di-(9Z,12Z-octadecadienoyl)-sn-glycero-3-phospho]-glycerol + CoA [RHEA:43672]
  a long-chain (3S)-3-hydroxy fatty acyl-CoA + NAD(+) = a long-chain 3-oxo-fatty acyl-CoA + NADH + H(+) [RHEA:52656]
Member: carnitine O-octanoyltransferase (EC 2.3.1.137). Genes: LOC110985552 (A0A8B7Z9I6)
  octanoyl-CoA + (R)-carnitine = O-octanoyl-(R)-carnitine + CoA [RHEA:17177]
  4,8-dimethylnonanoyl-CoA + (R)-carnitine = O-4,8-dimethylnonanoyl-(R)-carnitine + CoA [RHEA:44860]
Member: 3-hydroxyacyl-CoA dehydrogenase (EC 1.1.1.35); enoyl-CoA hydratase (EC 4.2.1.17); Delta(3)-Delta(2)-enoyl-CoA isomerase (EC 5.3.3.8). Genes: LOC110973407 (A0A8B7XIH2)
  a (3S)-3-hydroxyacyl-CoA + NAD(+) = a 3-oxoacyl-CoA + NADH + H(+) [RHEA:22432]
  a 4-saturated-(3S)-3-hydroxyacyl-CoA = a (3E)-enoyl-CoA + H2O [RHEA:20724]
  a (3E)-enoyl-CoA = a 4-saturated (2E)-enoyl-CoA [RHEA:45228]
  a (3Z)-enoyl-CoA = a 4-saturated (2E)-enoyl-CoA [RHEA:45900]
  (3S)-hydroxyhexadecanoyl-CoA + NAD(+) = 3-oxohexadecanoyl-CoA + NADH + H(+) [RHEA:31159]
  (3S)-hydroxyhexanoyl-CoA = (2E)-hexenoyl-CoA + H2O [RHEA:30547]
  (3S)-hydroxydecanoyl-CoA = (2E)-decenoyl-CoA + H2O [RHEA:31191]
  (3S)-hydroxydecanoyl-CoA + NAD(+) = 3-oxodecanoyl-CoA + NADH + H(+) [RHEA:31187]
  (3E)-decenoyl-CoA = (2E)-decenoyl-CoA [RHEA:45752]
  (3E)-hexenoyl-CoA = (2E)-hexenoyl-CoA [RHEA:45736]
  (3S)-hydroxyhexadecanoyl-CoA = (2E)-hexadecenoyl-CoA + H2O [RHEA:31163]
  (3Z)-hexenoyl-CoA = (2E)-hexenoyl-CoA [RHEA:45748]
  (3E,5Z)-octadienoyl-CoA = (2E,5Z)-octadienoyl-CoA [RHEA:49932]
  (3E,5Z)-tetradecadienoyl-CoA = (2E,5Z)-tetradecadienoyl-CoA [RHEA:47464]
  (3S)-hydroxyhexadecanedioyl-CoA + NAD(+) = 3-oxohexadecanedioyl-CoA + NADH + H(+) [RHEA:40267]
  (2S,3S)-3-hydroxy-2-methylbutanoyl-CoA = (2E)-2-methylbut-2-enoyl-CoA + H2O [RHEA:31119]
  (2E)-hexadecenedioyl-CoA + H2O = (3S)-hydroxyhexadecanedioyl-CoA [RHEA:40259]
Member. Genes: LOC110988522 (A0A8B7ZQF6), LOC110988536 (A0A8B7ZS06)
  4,8-dimethylnonanoyl-CoA + (R)-carnitine = O-4,8-dimethylnonanoyl-(R)-carnitine + CoA [RHEA:44860]
Member. Genes: LOC110988065 (A0A8B7ZN06), LOC110988088 (A0A8B7ZQ45)
  (3E,5Z,8Z,11Z,14Z)-eicosapentaenoyl-CoA = (2E,4E,8Z,11Z,14Z)-eicosapentaenoyl-CoA [RHEA:45224]
  (3E,5Z)-octadienoyl-CoA = (2E,4E)-octadienoyl-CoA [RHEA:45244]
Member. Genes: LOC110988065 (A0A8B7ZPL5)
  (3E,5Z)-octadienoyl-CoA = (2E,4E)-octadienoyl-CoA [RHEA:45244]
  (3E,5Z,8Z,11Z,14Z)-eicosapentaenoyl-CoA = (2E,4E,8Z,11Z,14Z)-eicosapentaenoyl-CoA [RHEA:45224]
Other members. Genes: LOC110985670 (A0A8B7ZCI7), LOC110987677 (A0A8B7ZL39)
